A KEGG organism pathway
Organism: Corynebacterium argentoratense (Prokaryotes > Bacteria > Actinomycetota > Corynebacterium)
Genes are placed on KEGG's reference pathway by orthology. The organism may not use every step.

## Reaction sequence 1 (genes listed for only part of it)
Step 1: Tetrahydrofolate <=> 5,10-Methylenetetrahydrofolate. 5,10-Methylenetetrahydrofolate + Glycine + H2O <=> Tetrahydrofolate + L-Serine (R00945, EC 2.1.2.1). Catalysed by glycine hydroxymethyltransferase: CARG_03430.
Step 2: 5,10-Methylenetetrahydrofolate <=> 5,10-Methenyltetrahydrofolate. 5,10-Methylenetetrahydrofolate + NADP+ <=> 5,10-Methenyltetrahydrofolate + NADPH (R01220, EC 1.5.1.5). Catalysed by methylenetetrahydrofolate dehydrogenase (NADP+) / methenyltetrahydrofolate cyclohydrolase: CARG_07905.
Step 3: 5,10-Methenyltetrahydrofolate <=> 10-Formyltetrahydrofolate. 5,10-Methenyltetrahydrofolate + H2O <=> 10-Formyltetrahydrofolate + H+ (R01655, EC 3.5.4.9). Catalysed by methylenetetrahydrofolate dehydrogenase (NADP+) / methenyltetrahydrofolate cyclohydrolase: CARG_07905.
Step 4: 10-Formyltetrahydrofolate <=> Tetrahydrofolate. Reaction R00943. No gene is listed for this step.

## Reaction sequence 2 (genes listed for only part of it)
Step 1: L-Methionine => S-Adenosyl-L-methionine. Orthophosphate + Diphosphate + S-Adenosyl-L-methionine <=> ATP + L-Methionine + H2O (R00177, EC 2.5.1.6). Catalysed by S-adenosylmethionine synthetase: CARG_05185.
Step 2: S-Adenosyl-L-methionine => S-Adenosyl-L-homocysteine. Reaction R04858. No gene is listed for this step.
Step 3: S-Adenosyl-L-homocysteine => L-Homocysteine. S-Adenosyl-L-homocysteine + H2O <=> Adenosine + L-Homocysteine (R00192, EC 3.13.2.1). Catalysed by adenosylhomocysteinase: CARG_01810.
Step 4: L-Serine + L-Homocysteine => L-Cystathionine. Reaction R01290. No gene is listed for this step.

## Further reactions
* Betaine aldehyde => Betaine. Betaine aldehyde + NAD+ + H2O <=> Betaine + NADH + 2 H+ (R02565, EC 1.2.1.8). Catalysed by betaine-aldehyde dehydrogenase: CARG_01340.
* Betaine aldehyde => Betaine. Betaine aldehyde + NADP+ + H2O <=> Betaine + NADPH + 2 H+ (R02566, EC 1.2.1.8). Catalysed by betaine-aldehyde dehydrogenase: CARG_01340.
* 5-Methyltetrahydrofolate <=> Tetrahydrofolate. 5-Methyltetrahydrofolate + L-Homocysteine <=> Tetrahydrofolate + L-Methionine (R00946, EC 2.1.1.13). Catalysed by 5-methyltetrahydrofolate--homocysteine methyltransferase: CARG_04860.
* 5,10-Methylenetetrahydrofolate <=> Dihydrofolate. dUMP + 5,10-Methylenetetrahydrofolate <=> Dihydrofolate + dTMP (R02101, EC 2.1.1.45). Catalysed by thymidylate synthase: CARG_02720.
* Dihydrofolate <=> Tetrahydrofolate. Tetrahydrofolate + NAD+ <=> Dihydrofolate + NADH + H+ (R00936, EC 1.5.1.3). Catalysed by dihydrofolate reductase: CARG_02715.
* Dihydrofolate <=> Tetrahydrofolate. Tetrahydrofolate + NADP+ <=> Dihydrofolate + NADPH + H+ (R00939, EC 1.5.1.3). Catalysed by dihydrofolate reductase: CARG_02715.
* 5,10-Methylenetetrahydrofolate <=> Tetrahydrofolate. 5,10-Methylenetetrahydrofolate + dUMP + NADPH + H+ <=> Tetrahydrofolate + dTMP + NADP+ (R06613, EC 2.1.1.148). Catalysed by thymidylate synthase (FAD): CARG_05805.
* 5,10-Methylenetetrahydrofolate => 5-Methyltetrahydrofolate. 5-Methyltetrahydrofolate + NAD+ <=> 5,10-Methylenetetrahydrofolate + NADH + H+ (R07168, EC 1.5.1.54). Catalysed by methylenetetrahydrofolate reductase (NADH): CARG_06720.
* Folinic acid => 5,10-Methenyltetrahydrofolate. ATP + Folinic acid + H+ <=> ADP + Orthophosphate + 5,10-Methenyltetrahydrofolate (R02301, EC 6.3.3.2). Catalysed by 5-formyltetrahydrofolate cyclo-ligase: CARG_02855.
* 5,10-Methenyltetrahydrofolate => Tetrahydrofolate. 5'-Phosphoribosylglycinamide + 5,10-Methenyltetrahydrofolate + H2O <=> 5'-Phosphoribosyl-N-formylglycinamide + Tetrahydrofolate (R04326, EC 2.1.2.2). Catalysed by phosphoribosylglycinamide formyltransferase 1: CARG_02770.
* 10-Formyltetrahydrofolate => Tetrahydrofolate. 10-Formyltetrahydrofolate + H2O <=> Formate + Tetrahydrofolate (R00944, EC 3.5.1.10). Catalysed by formyltetrahydrofolate deformylase: CARG_00830.
* 10-Formyltetrahydrofolate <=> Tetrahydrofolate. 10-Formyltetrahydrofolate + 5'-Phosphoribosylglycinamide <=> Tetrahydrofolate + 5'-Phosphoribosyl-N-formylglycinamide (R04325, EC 2.1.2.2). Catalysed by phosphoribosylglycinamide formyltransferase 1: CARG_02770.
* 10-Formyltetrahydrofolate <=> Tetrahydrofolate. 10-Formyltetrahydrofolate + 1-(5'-Phosphoribosyl)-5-amino-4-imidazolecarboxamide <=> Tetrahydrofolate + 1-(5'-Phosphoribosyl)-5-formamido-4-imidazolecarboxamide (R04560, EC 2.1.2.3). Catalysed by phosphoribosylaminoimidazolecarboxamide formyltransferase / IMP cyclohydrolase: CARG_02775.
* Folate => Tetrahydrofolate. Tetrahydrofolate + 2 NAD+ <=> Folate + 2 NADH + 2 H+ (R00937, EC 1.5.1.3). Catalysed by dihydrofolate reductase: CARG_02715.
* Folate => Tetrahydrofolate. Tetrahydrofolate + 2 NADP+ <=> Folate + 2 NADPH + 2 H+ (R00940, EC 1.5.1.3). Catalysed by dihydrofolate reductase: CARG_02715.
* Folate <=> Dihydrofolate. Dihydrofolate + NAD+ <=> Folate + NADH + H+ (R02235, EC 1.5.1.3). Catalysed by dihydrofolate reductase: CARG_02715.
* Folate <=> Dihydrofolate. Dihydrofolate + NADP+ <=> Folate + NADPH + H+ (R02236, EC 1.5.1.3). Catalysed by dihydrofolate reductase: CARG_02715.

## Other genes on the map
* CARG_00790: dihydrolipoyl dehydrogenase [K00382; EC 1.8.1.4]

The pathway described above: One carbon pool by folate - Corynebacterium argentoratense
KEGG pathway caz00670
Class: Metabolism > Metabolism of cofactors and vitamins
